Organism: Dyadobacter soli. Proteins placed by automatic annotation (unreviewed entries).

Sub-pathway: iminoaspartate from L-aspartate (oxidase route)
Step 1 of 1: L-aspartate oxidase (EC 1.4.3.16). Genes: SAMN04487996_115155 (A0A1G7RUM7)
  L-aspartate + O2 = iminosuccinate + H2O2 [RHEA:25876]

Sub-pathway: nicotinate D-ribonucleotide from nicotinate
Step 1 of 1: nicotinate phosphoribosyltransferase (EC 6.3.4.21). Genes: SAMN04487996_108143 (A0A1G7HFD4)
  5-phospho-alpha-D-ribose 1-diphosphate + nicotinate + ATP + H2O = nicotinate beta-D-ribonucleotide + ADP + phosphate + diphosphate [RHEA:36163]

Sub-pathway: quinolinate from iminoaspartate
Step 1 of 1: quinolinate synthase (EC 2.5.1.72). Genes: nadA (SAMN04487996_115154, A0A1G7RT89)
  iminosuccinate + dihydroxyacetone phosphate = quinolinate + phosphate + 2 H2O + H(+) [RHEA:25888]

Sub-pathway: nicotinate D-ribonucleotide from quinolinate
Step 1 of 1: nicotinate-nucleotide diphosphorylase (carboxylating) (EC 2.4.2.19). Genes: SAMN04487996_114151 (A0A1G7QTW1)
  nicotinate beta-D-ribonucleotide + CO2 + diphosphate = quinolinate + 5-phospho-alpha-D-ribose 1-diphosphate + 2 H(+) [RHEA:12733]

Sub-pathway: deamido-NAD(+) from nicotinate D-ribonucleotide
Step 1 of 1: nicotinate-nucleotide adenylyltransferase (EC 2.7.7.18). Genes: nadD (SAMN04487996_114207, A0A1G7R0C1)
  nicotinate beta-D-ribonucleotide + ATP + H(+) = deamido-NAD(+) + diphosphate [RHEA:22860]

Sub-pathway: NAD(+) from deamido-NAD(+) (L-Gln route)
Step 1 of 1: NAD(+) synthase (glutamine-hydrolyzing) (EC 6.3.5.1). Genes: nadE (SAMN04487996_10498, A0A1G7B640)
  deamido-NAD(+) + L-glutamine + ATP + H2O = L-glutamate + AMP + diphosphate + NAD(+) + H(+) [RHEA:24384]

Pathway: NAD(+) biosynthesis (cofactor biosynthesis) in Dyadobacter soli.
